Peptidoglycan biosynthesis - Porifericola rhodea
KEGG pathway prho00550
Organism: Porifericola rhodea (Prokaryotes > Bacteria > Bacteroidota > Porifericola)
Genes are placed on KEGG's reference pathway by orthology. The organism may not use every step.
Class: Metabolism > Glycan biosynthesis and metabolism

Reactions:
UDP-N-acetyl-alpha-D-glucosamine => UDP-N-acetyl-3-(1-carboxyvinyl)-D-glucosamine. Phosphoenolpyruvate + UDP-N-acetyl-alpha-D-glucosamine <=> UDP-N-acetyl-3-(1-carboxyvinyl)-D-glucosamine + Orthophosphate (R00660, EC 2.5.1.7). Catalysed by UDP-N-acetylglucosamine 1-carboxyvinyltransferase: murA (PZB74_08855).
UDP-N-acetyl-3-(1-carboxyvinyl)-D-glucosamine => UDP-N-acetylmuramate. UDP-N-acetylmuramate + NAD+ <=> UDP-N-acetyl-3-(1-carboxyvinyl)-D-glucosamine + NADH + H+ (R03191, EC 1.3.1.98). Catalysed by UDP-N-acetylmuramate dehydrogenase: murB (PZB74_03260).
UDP-N-acetylmuramoyl-L-alanyl-gamma-D-glutamyl-L-lysine + D-Alanyl-D-alanine => UDPMurNAc(oyl-L-Ala-D-gamma-Glu-L-Lys-D-Ala-D-Ala). ATP + UDP-N-acetylmuramoyl-L-alanyl-gamma-D-glutamyl-L-lysine + D-Alanyl-D-alanine <=> ADP + Orthophosphate + UDPMurNAc(oyl-L-Ala-D-gamma-Glu-L-Lys-D-Ala-D-Ala) (R04573, EC 6.3.2.10). Catalysed by Alr-MurF fusion protein: PZB74_16690; UDP-N-acetylmuramoyl-tripeptide--D-alanyl-D-alanine ligase: PZB74_00175.
UDPMurNAc(oyl-L-Ala-D-gamma-Glu-L-Lys-D-Ala-D-Ala) + di-trans,poly-cis-Undecaprenyl phosphate => MurAc(oyl-L-Ala-D-gamma-Glu-L-Lys-D-Ala-D-Ala)-diphospho-undecaprenol. UDPMurNAc(oyl-L-Ala-D-gamma-Glu-L-Lys-D-Ala-D-Ala) + di-trans,poly-cis-Undecaprenyl phosphate <=> UMP + MurAc(oyl-L-Ala-D-gamma-Glu-L-Lys-D-Ala-D-Ala)-diphospho-undecaprenol (R05629, EC 2.7.8.13). Catalysed by phospho-N-acetylmuramoyl-pentapeptide-transferase: mraY (PZB74_09735).
MurAc(oyl-L-Ala-D-gamma-Glu-L-Lys-D-Ala-D-Ala)-diphospho-undecaprenol => Undecaprenyl-diphospho-N-acetylmuramoyl-(N-acetylglucosamine)-L-alanyl-gamma-D-glutamyl-L-lysyl-D-alanyl-D-alanine. MurAc(oyl-L-Ala-D-gamma-Glu-L-Lys-D-Ala-D-Ala)-diphospho-undecaprenol + UDP-N-acetyl-alpha-D-glucosamine <=> Undecaprenyl-diphospho-N-acetylmuramoyl-(N-acetylglucosamine)-L-alanyl-gamma-D-glutamyl-L-lysyl-D-alanyl-D-alanine + UDP (R05662, EC 2.4.1.227). Catalysed by UDP-N-acetylglucosamine--N-acetylmuramyl-(pentapeptide) pyrophosphoryl-undecaprenol N-acetylglucosamine transferase: murG (PZB74_09745).
UDP-N-acetylmuramoyl-L-alanyl-D-glutamate => UDP-N-acetylmuramoyl-L-alanyl-gamma-D-glutamyl-meso-2,6-diaminopimelate. ATP + UDP-N-acetylmuramoyl-L-alanyl-D-glutamate + meso-2,6-Diaminoheptanedioate <=> ADP + Orthophosphate + UDP-N-acetylmuramoyl-L-alanyl-gamma-D-glutamyl-meso-2,6-diaminopimelate (R02788, EC 6.3.2.13). Catalysed by UDP-N-acetylmuramoyl-L-alanyl-D-glutamate--2,6-diaminopimelate ligase: PZB74_09730.
UDP-N-acetylmuramoyl-L-alanyl-gamma-D-glutamyl-meso-2,6-diaminopimelate + D-Alanyl-D-alanine => UDP-N-acetylmuramoyl-L-alanyl-D-glutamyl-6-carboxy-L-lysyl-D-alanyl-D-alanine. ATP + UDP-N-acetylmuramoyl-L-alanyl-gamma-D-glutamyl-meso-2,6-diaminopimelate + D-Alanyl-D-alanine <=> ADP + Orthophosphate + UDP-N-acetylmuramoyl-L-alanyl-D-glutamyl-6-carboxy-L-lysyl-D-alanyl-D-alanine (R04617, EC 6.3.2.10). Catalysed by Alr-MurF fusion protein: PZB74_16690; UDP-N-acetylmuramoyl-tripeptide--D-alanyl-D-alanine ligase: PZB74_00175.
UDP-N-acetylmuramoyl-L-alanyl-D-glutamyl-6-carboxy-L-lysyl-D-alanyl-D-alanine + di-trans,poly-cis-Undecaprenyl phosphate => Undecaprenyl-diphospho-N-acetylmuramoyl-L-alanyl-D-glutamyl-meso-2,6-diaminopimeloyl-D-alanyl-D-alanine. UDP-N-acetylmuramoyl-L-alanyl-D-glutamyl-6-carboxy-L-lysyl-D-alanyl-D-alanine + di-trans,poly-cis-Undecaprenyl phosphate <=> UMP + Undecaprenyl-diphospho-N-acetylmuramoyl-L-alanyl-D-glutamyl-meso-2,6-diaminopimeloyl-D-alanyl-D-alanine (R05630, EC 2.7.8.13). Catalysed by phospho-N-acetylmuramoyl-pentapeptide-transferase: mraY.
Undecaprenyl-diphospho-N-acetylmuramoyl-L-alanyl-D-glutamyl-meso-2,6-diaminopimeloyl-D-alanyl-D-alanine => Undecaprenyl-diphospho-N-acetylmuramoyl-(N-acetylglucosamine)-L-alanyl-D-glutamyl-meso-2,6-diaminopimeloyl-D-alanyl-D-alanine. Undecaprenyl-diphospho-N-acetylmuramoyl-L-alanyl-D-glutamyl-meso-2,6-diaminopimeloyl-D-alanyl-D-alanine + UDP-N-acetyl-alpha-D-glucosamine <=> Undecaprenyl-diphospho-N-acetylmuramoyl-(N-acetylglucosamine)-L-alanyl-D-glutamyl-meso-2,6-diaminopimeloyl-D-alanyl-D-alanine + UDP (R05032, EC 2.4.1.227). Catalysed by UDP-N-acetylglucosamine--N-acetylmuramyl-(pentapeptide) pyrophosphoryl-undecaprenol N-acetylglucosamine transferase: murG.
UDP-N-acetyl-3-(1-carboxyvinyl)-D-glucosamine => UDP-N-acetylmuramate. UDP-N-acetylmuramate + NADP+ <=> UDP-N-acetyl-3-(1-carboxyvinyl)-D-glucosamine + NADPH + H+ (R03192, EC 1.3.1.98). Catalysed by UDP-N-acetylmuramate dehydrogenase: murB.
D-Alanine <=> D-Alanyl-D-alanine. ATP + 2 D-Alanine <=> ADP + Orthophosphate + D-Alanyl-D-alanine (R01150, EC 6.3.2.4). Catalysed by D-alanine-D-alanine ligase: PZB74_16360.
trans,trans-Farnesyl diphosphate => di-trans,poly-cis-Undecaprenyl diphosphate. trans,trans-Farnesyl diphosphate + 8 Isopentenyl diphosphate <=> di-trans,poly-cis-Undecaprenyl diphosphate + 8 Diphosphate (R06447, EC 2.5.1.31). Catalysed by undecaprenyl diphosphate synthase: PZB74_08440.
di-trans,poly-cis-Undecaprenyl diphosphate => di-trans,poly-cis-Undecaprenyl phosphate. di-trans,poly-cis-Undecaprenyl diphosphate + H2O <=> di-trans,poly-cis-Undecaprenyl phosphate + Orthophosphate (R05627, EC 3.6.1.27). Catalysed by undecaprenyl-diphosphatase: PZB74_12945; undecaprenyl-diphosphatase: PZB74_12570.

Other genes on the map:
PZB74_02260: transglycosylase domain-containing protein [K05366; EC 2.4.99.28, 3.4.16.4]
PZB74_13595: transglycosylase domain-containing protein [K05366; EC 2.4.99.28, 3.4.16.4]
pbpC (PZB74_03630): penicillin-binding protein 1C [K05367; EC 2.4.99.28]
mrdA (PZB74_08965): penicillin-binding protein 2 [K05515; EC 3.4.16.4]
PZB74_09725: penicillin-binding protein [K03587; EC 3.4.16.4]
PZB74_02575: D-alanyl-D-alanine carboxypeptidase [K07259; EC 3.4.16.4, 3.4.21.-]
